# PH01001245G0180 targets

Organism: Phyllostachys heterocycla
Source: PlantRegMap
Method: promoter motif matches that lie in conserved elements or pass the FunTFBS conservation filter

Targets with a functional binding site (FunTFBS) (5):
PH01000005G0400, PH01000362G0370, PH01000440G0510, PH01001769G0050, PH01002971G0130

Targets with a motif in a conserved element (18):
PH01001037G0370, PH01005595G0040, PH01000206G0250, PH01001184G0320, PH01000109G0890, PH01000475G0470, PH01004505G0160, PH01000241G1120, PH01002683G0180, PH01003243G0070, PH01002557G0220, PH01000340G1000, PH01000493G0150, PH01000461G0050, PH01001587G0260, PH01002987G0150, PH01000824G0460, PH01001575G0120
